Solute transport > carrier-mediated transport > plastidial iron permease (PIC1)
Brassica oleracea, MapMan bin assignment (PLAZA 5.0)

Identifier: 24.2.24
Parent bin: Solute transport > carrier-mediated transport

Genes assigned to this bin (2):
- BolC7t41261H
- BolC9t54158H
